# Protein biosynthesis > mRNA quality control

Organism: Marchantia polymorpha
Source: MapMan bin assignment (PLAZA 5.0)

Protein biosynthesis > mRNA quality control > Exon Junction complex (EJC) (9):
Mapoly0011s0143, Mapoly0012s0166, Mapoly0032s0045, Mapoly0042s0123, Mapoly0063s0002, Mapoly0065s0027, Mapoly0066s0029, Mapoly0112s0059, Mapoly0141s0030

Protein biosynthesis > mRNA quality control > NMD Nonsense-Mediated Decay (10):
Mapoly0005s0048, Mapoly0006s0183, Mapoly0008s0008, Mapoly0011s0199, Mapoly0015s0191, Mapoly0029s0126, Mapoly0101s0045, Mapoly0103s0007, Mapoly0125s0009, Mapoly0202s0011

Protein biosynthesis > mRNA quality control > NGD No-Go Decay (6):
Mapoly0002s0219, Mapoly0008s0196, Mapoly0014s0040, Mapoly0029s0152, Mapoly0066s0056, Mapoly0076s0060

Identifier: 17.3
Parent bin: Protein biosynthesis
Child terms with annotated genes: Protein biosynthesis > mRNA quality control > Exon Junction complex (EJC) (9); Protein biosynthesis > mRNA quality control > NMD Nonsense-Mediated Decay (10); Protein biosynthesis > mRNA quality control > NGD No-Go Decay (6)
